AGORA2 Providencia rettgeri Dmel1: Drug metabolism
Organism: Providencia rettgeri Dmel1
5 reactions and 1 gene.
Reactions are grouped by the subsystem they have in other AGORA2 strains.

reaction | equation | compartment | EC | gene rule | PMID
ALKP_R788epp: Glycerone Phosphate Phosphohydrolase (Fostamatinib), periplasmatic | O2 [periplasm] + R788 (Fostamatinib) [periplasm] => CO2 [periplasm] + H+ [cytoplasm] + phosphate [cytoplasm] + R406 [periplasm] | several | - | - | -
CCOuqpp: Cytochrome Cbb3 oxidase (Ubiquinol), periplasmatic | 4 H+ [cytoplasm] + 0.5 O2 [cytoplasm] + Ubiquinol-8 [cytoplasm] => H2O [cytoplasm] + 4 H+ [periplasm] + Ubiquinone-8 [cytoplasm] | several | - | - | -
FCSND: Cytosine Deaminase (5-Fluorocytosine) | 5-Fluorocytosine + H2O + H+ => 5-Fluorouracil + Ammonium | cytoplasm | - | 1141663.3.3346.peg | -
HKtpp: H+/K+ Gastric/Non-Gastric P-ATPase And ABC ATPase, periplasmatic | ATP [cytoplasm] + H2O [cytoplasm] + potassium [periplasm] => ADP [cytoplasm] + H+ [periplasm] + potassium [cytoplasm] + phosphate [cytoplasm] | several | 3.6.3.10, 3.6.3.12 | - | -
THD2pp: NAD(P) transhydrogenase, periplasmatic | 2 H+ [periplasm] + NADH [cytoplasm] + NADP+ [cytoplasm] => 2 H+ [cytoplasm] + NAD+ [cytoplasm] + NADPH [cytoplasm] | several | 1.6.1.1 | - | -